MapMan bin: Protein biosynthesis > ribosome biogenesis > rRNA biosynthesis > post-transcriptional rRNA modification > methylation > rRNA adenosine dimethylase (DIM1A)
Species: Marchantia polymorpha
Database: MapMan bin assignment (PLAZA 5.0)
Identifier: 17.1.1.2.1.1
Parent bin: Protein biosynthesis > ribosome biogenesis > rRNA biosynthesis > post-transcriptional rRNA modification > methylation

Genes assigned to this bin (1):
- Mapoly0016s0053
